One subsystem of Gut microbiome atlas model msp_0296, a genome-scale metabolic model of unclassified Roseburia (metagenomic species pangenome msp_0296): 10 reactions.
The model file names no subsystems; reactions are grouped by the subsystem or pathway that their identifiers have in BiGG, VMH, KEGG or MetaCyc, so a group may be only a fragment of its pathway.

reaction | equation | compartment | EC | gene rule | PMID
N-Formylanthranilate amidohydrolase | H2O + Formylanthranilate <-> Formate + H+ + Anthranilate | cytosol | 3.5.1.9 | - | -
N-Formyl-L-kynurenine amidohydrolase | H2O + N-Formylkynurenine <-> Formate + H+ + L-Kynurenine | cytosol | 3.5.1.9 | - | -
Aryl-formylamine amidohydrolase | H2O + 5-Hydroxy-N-formylkynurenine <-> Formate + H+ + 5-Hydroxykynurenine | cytosol | 3.5.1.9 | - | -
Indol-3-yl-pyruvate carboxy-lyase | H+ + Indolepyruvate -> CO2 + Indoleacetaldehyde | cytosol | 4.1.1.43, 4.1.1.74, 4.1.1.28 | - | -
Indole-3-acetaldehyde:NAD+ oxidoreductase | H2O + NAD + Indoleacetaldehyde -> NADH + 2 H+ + Indoleacetate | cytosol | 1.2.1.3 | - | -
Tryptamine:oxygen oxidoreductase(deaminating)(flavin-containing) | H2O + O2 + Tryptamine -> NH3 + H2O2 + Indoleacetaldehyde | cytosol | 1.4.3.4, 1.4.3.6, 1.4.3.22 | - | -
5-Hydroxytryptamine:oxygen | H2O + O2 + Serotonin -> NH3 + H2O2 + 5-Hydroxyindoleacetaldehyde | cytosol | 1.4.3.4 | - | -
5-Hydroxyindoleacetaldehyde:NAD+ oxidoreductase | H2O + NAD + 5-Hydroxyindoleacetaldehyde -> NADH + 2 H+ + 5-Hydroxyindoleacetate | cytosol | 1.2.1.3 | - | -
3-Hydroxykynurenamine:oxygen | O2 + 3-Hydroxykynurenamine -> NH3 + H2O2 + Quinoline-4,8-diol | cytosol | 1.4.3.4 | - | -
5-Hydroxykynurenamine:oxygen | O2 + 5-Hydroxykynurenamine -> NH3 + H2O2 + Quinoline-4,6-diol | cytosol | 1.4.3.4 | - | -

Subsystem: Tryptophan metabolism